FAD biosynthesis in Bacteroides muris (ex Afrizal et al. 2022)

Class: Cofactor biosynthesis. Proteins placed by automatic annotation (unreviewed entries).

Sub-pathway: FAD from FMN
Step 1 of 1: FAD synthase (EC 2.7.7.2); riboflavin kinase (EC 2.7.1.26). Genes: E5355_01310 (A0A4S2B7Z2)
  FMN + ATP + H(+) = FAD + diphosphate [RHEA:17237]
  riboflavin + ATP = FMN + ADP + H(+) [RHEA:14357]
